A KEGG organism pathway
Organism: Myotis davidii (David's myotis) (Eukaryotes > Animals > Mammals > Chiroptera)
Genes are placed on KEGG's reference pathway by orthology. The organism may not use every step.

Interactions and regulation (reference wiring, genes placed by orthology)
Key: -> activation, -| inhibition, => induced expression, =| repressed expression, --- binding, -+- dissociation, ..> indirect effect, -/- lost interaction, ... state change.
SORBS1 --- FLOT1/FLOT2
RAPGEF1 --- CBL/CBLB
RAPGEF1 -> RHOQ
CRK/CRKL -> RHOQ
EXOC7 --- RHOQ
EXOC7 ..> SLC2A4
SLC2A4 is linked to D-Glucose (relation type not given)
TRIP10 --- RHOQ
TRIP10 ..> SLC2A4
SOCS1/SOCS2/SOCS4 -| INSR (dephosphorylation)
INSR -> SH2B2; CBL/CBLB; SHC1 group (SHC1, SHC2, SHC3, SHC4); IRS1/IRS2/IRS4 (phosphorylation)
SH2B2 -> CBL/CBLB (inhibition)
IRS1/IRS2/IRS4 -> GRB2; PIK3CA group (PIK3CA, PIK3CB, PIK3CD, PIK3R1, PIK3R3, PIK3R2)
PIK3CA group -> PRKCZ/PRKCI; PDPK1; the complex of RPTOR + MTOR via Phosphatidylinositol-3,4,5-trisphosphate
PRKCZ/PRKCI -> SLC2A4 (indirect effect)
PRKCZ/PRKCI ..> SREBF1
SREBF1 -> ACACA/ACACB; FASN; PKLR; HK3 group (HK3, HKDC1, HK1, HK2, GCK) (indirect effect)
PDPK1 -> AKT3/AKT2; RPS6KB2/RPS6KB1 (phosphorylation)
PDPK1 -> PRKCZ/PRKCI (phosphorylation)
AKT3/AKT2 -> PDE3B; the complex of RPTOR + MTOR (phosphorylation)
AKT3/AKT2 -| FOXO1; GSK3B; BAD; TSC2 (phosphorylation)
AKT3/AKT2 ..> PPP1CB group (PPP1CB, PPP1CA, PPP1R3C, PPP1R3E, PPP1R3D, PPP1R3A, PPP1R3B, PPP1R3F, 102775047 [PPP1C]); SLC2A4
GSK3B -| GYS2/GYS1 (phosphorylation)
GYS2/GYS1 -> Starch
FOXO1 -+- PPARGC1A
FOXO1 => G6PC1/G6PC3/G6PC2; FBP1/FBP2; PCK1/PCK2
PPP1CB group -| PHKG2 group (PHKG2, PHKG1, CALM1, CALML4, CALM2, CALM3, CALML6, CALML3, CALML5, PHKA1, PHKA2, PHKB, 102764405 [CALM]) (dephosphorylation)
PPP1CB group -> GYS2/GYS1 (dephosphorylation)
PHKG2 group -> PYGB/PYGM/PYGL (phosphorylation)
PYGB/PYGM/PYGL -| Starch
PDE3B -| 3',5'-Cyclic AMP
3',5'-Cyclic AMP -> PRKACA group (PRKACA, PRKACB, PRKAR1A, PRKAR1B, PRKAR2A, PRKAR2B, 102759840 [PKA])
PRKACA group -> LIPE (phosphorylation)
the complex of RPTOR + MTOR -> RPS6KB2/RPS6KB1 (phosphorylation)
the complex of RPTOR + MTOR -| EIF4EBP1 (phosphorylation)
EIF4EBP1 -| EIF4E/EIF4E1B/EIF4E2
RPS6KB2/RPS6KB1 -> RPS6
GRB2 -> SOS2/SOS1
SOS2/SOS1 -> HRAS/KRAS/NRAS
HRAS/KRAS/NRAS -> BRAF/RAF1/ARAF
BRAF/RAF1/ARAF -> MAP2K1/MAP2K2 (phosphorylation)
MAP2K1/MAP2K2 -> MAPK1/MAPK3 (phosphorylation)
MAPK1/MAPK3 -> MKNK1/MKNK2; ELK1 (phosphorylation)
MKNK1/MKNK2 -> EIF4E/EIF4E1B/EIF4E2 (phosphorylation)
SHC1 group -> GRB2
PTPN1 -| INSR; IRS1/IRS2/IRS4 (dephosphorylation)
INPPL1 -| Phosphatidylinositol-3,4,5-trisphosphate
INPP5A -| Phosphatidylinositol-3,4,5-trisphosphate
PRKAA1 group (PRKAA1, PRKAA2, PRKAB2, PRKAB1, PRKAG2, PRKAG3, PRKAG1) -| ACACA/ACACB (phosphorylation)
INS -> INSR
MAPK8/MAPK9/102775351 [JNK] -| IRS1/IRS2/IRS4 (phosphorylation)
IKBKB -| IRS1/IRS2/IRS4 (phosphorylation)
PTPRF -| INSR; IRS1/IRS2/IRS4 (dephosphorylation)
PTPRF ..> SHC1 group
the complex of TSC2 + TSC1 -| RHEB
RHEB -> the complex of RPTOR + MTOR

Genes
PHKG2 (102751284): phosphorylase kinase catalytic subunit gamma 2 [K00871; EC 2.7.11.19]
GSK3B (102751662): glycogen synthase kinase 3 beta [K03083; EC 2.7.11.26]
MKNK1 (102751797): MAP kinase interacting serine/threonine kinase 1 [K04372; EC 2.7.11.1]
SLC2A4 (102751885): solute carrier family 2 member 4 [K07191]
SHC2 (102752087): SHC adaptor protein 2 [K17447]
IRS1 (102752666): insulin receptor substrate 1 [K16172]
TSC1 (102752713): tuberous sclerosis 1 [K07206]
PIK3R1 (102753036): phosphoinositide-3-kinase regulatory subunit 1 [K02649]
IRS2 (102753060): insulin receptor substrate 2 [K07187]
IRS4 (102753243): insulin receptor substrate 4 [K17446]
INS (102753598): insulin [K04526]
SORBS1 (102753836): sorbin and SH3 domain containing 1 [K06086]
SH2B2 (102754109): SH2B adaptor protein 2 [K07193]
PCK1 (102754608): phosphoenolpyruvate carboxykinase 1 [K01596; EC 4.1.1.32]
RPTOR (102754661): regulatory associated protein of MTOR complex 1 [K07204]
CALM1 (102754756): calmodulin 1 [K02183]
GRB2 (102754991): growth factor receptor bound protein 2 [K04364]
CALML4 (102755062): calmodulin like 4 [K02183]
ELK1 (102755127): ELK1, ETS transcription factor [K04375]
RAPGEF1 (102755223): Rap guanine nucleotide exchange factor 1 [K06277]
SHC1 (102755241): SHC adaptor protein 1 [K06279]
INPPL1 (102755641): inositol polyphosphate phosphatase like 1 [K15909; EC 3.1.3.86]
ARAF (102755690): A-Raf proto-oncogene, serine/threonine kinase [K08845; EC 2.7.11.1]
CALM2 (102756281): calmodulin 2 [K02183]
PDPK1 (102756818): 3-phosphoinositide dependent protein kinase 1 [K06276; EC 2.7.11.1]
GCK (102757162): glucokinase [K12407; EC 2.7.1.2]
MAP2K2 (102757282): mitogen-activated protein kinase kinase 2 [K04369; EC 2.7.12.2]
CRK (102758195): CRK proto-oncogene, adaptor protein [K04438]
RHOQ (102758247): ras homolog family member Q [K07194]
TRIP10 (102758265): thyroid hormone receptor interactor 10 [K07196]
RHEB (102758475): Ras homolog enriched in brain [K07208]
EIF4E (102758589): eukaryotic translation initiation factor 4E [K03259]
EIF4EBP1 (102758662): eukaryotic translation initiation factor 4E binding protein 1 [K07205]
PIK3CA (102758951): phosphatidylinositol-4,5-bisphosphate 3-kinase catalytic subunit alpha [K00922; EC 2.7.1.153]
G6PC1 (102759248): glucose-6-phosphatase catalytic subunit [K01084; EC 3.1.3.9]
PPP1R3C (102759336): protein phosphatase 1 regulatory subunit 3C [K07189]
PRKAA1 (102759339): protein kinase AMP-activated catalytic subunit alpha 1 [K07198; EC 2.7.11.31]
PRKAG2 (102759388): protein kinase AMP-activated non-catalytic subunit gamma 2 [K07200]
ACACB (102759463): acetyl-CoA carboxylase beta [K01946; EC 6.4.1.2, 6.3.4.14, 2.1.3.15]
102759840: cGMP-dependent protein kinase 1 [K04345; EC 2.7.11.11]
CBLB (102759944): Cbl proto-oncogene B [K22517; EC 2.3.2.27]
RPS6 (102760161): ribosomal protein S6 [K02991]
PPP1CB (102760260): protein phosphatase 1 catalytic subunit beta [K06269; EC 3.1.3.16]
PHKG1 (102760309): phosphorylase kinase catalytic subunit gamma 1 [K00871; EC 2.7.11.19]
BRAF (102760422): B-Raf proto-oncogene, serine/threonine kinase [K04365; EC 2.7.11.1]
PIK3R3 (102760468): phosphoinositide-3-kinase regulatory subunit 3 [K02649]
HK3 (102760926): hexokinase 3 [K00844; EC 2.7.1.1]
PYGB (102761446): glycogen phosphorylase B [K00688; EC 2.4.1.1]
NRAS (102761492): neuroblastoma RAS viral oncogene homolog [K07828]
EXOC7 (102761649): exocyst complex component 7 [K07195]
PRKAG3 (102761682): protein kinase AMP-activated non-catalytic subunit gamma 3 [K07200]
FASN (102761714): fatty acid synthase [K00665; EC 2.3.1.85]
CRKL (102761799): CRK like proto-oncogene, adaptor protein [K04438]
SHC4 (102762219): SHC adaptor protein 4 [K17449]
KRAS (102762284): KRAS proto-oncogene, GTPase [K07827]
PRKAR1A (102762323): protein kinase cAMP-dependent type I regulatory subunit alpha [K04739]
HRAS (102762537): HRas proto-oncogene, GTPase [K02833]
PKLR (102762600): pyruvate kinase, liver and RBC [K12406; EC 2.7.1.40]
PRKAG1 (102762694): protein kinase AMP-activated non-catalytic subunit gamma 1 [K07200]
HKDC1 (102762722): hexokinase domain containing 1 [K00844; EC 2.7.1.1]
PRKAR1B (102762822): protein kinase cAMP-dependent type I regulatory subunit beta [K04739]
HK1 (102763004): hexokinase 1 [K00844; EC 2.7.1.1]
CBL (102763080): Cbl proto-oncogene [K04707; EC 2.3.2.27]
SOS2 (102763262): SOS Ras/Rho guanine nucleotide exchange factor 2 [K03099]
PPP1R3E (102763281): protein phosphatase 1 regulatory subunit 3E [K07189]
PHKA1 (102763314): phosphorylase kinase regulatory subunit alpha 1 [K07190]
PRKAR2A (102763620): protein kinase cAMP-dependent type II regulatory subunit alpha [K04739]
PIK3R2 (102763670): phosphoinositide-3-kinase regulatory subunit 2 [K02649]
RPS6KB2 (102763828): ribosomal protein S6 kinase B2 [K04688; EC 2.7.11.1]
MAP2K1 (102763997): mitogen-activated protein kinase kinase 1 [K04368; EC 2.7.12.2]
PIK3CB (102764343): phosphatidylinositol-4,5-bisphosphate 3-kinase catalytic subunit beta [K00922; EC 2.7.1.153]
PPP1CA (102764391): protein phosphatase 1 catalytic subunit alpha [K06269; EC 3.1.3.16]
102764405: calmodulin-like [K02183]
MAPK8 (102764416): mitogen-activated protein kinase 8 [K04440; EC 2.7.11.24]
LIPE (102764534): lipase E, hormone sensitive type [K07188; EC 3.1.1.79]
PTPN1 (102764615): protein tyrosine phosphatase, non-receptor type 1 [K05696; EC 3.1.3.48]
SOCS2 (102764738): suppressor of cytokine signaling 2 [K04695]
EIF4E1B (102765396): eukaryotic translation initiation factor 4E family member 1B [K03259]
G6PC3 (102765471): glucose-6-phosphatase catalytic subunit 3 [K01084; EC 3.1.3.9]
PDE3B (102765733): phosphodiesterase 3B [K13296; EC 3.1.4.17]
FOXO1 (102766094): forkhead box O1 [K07201]
ACACA (102766302): acetyl-CoA carboxylase alpha [K11262; EC 6.4.1.2, 6.3.4.14, 2.1.3.15]
PRKAB2 (102766305): protein kinase AMP-activated non-catalytic subunit beta 2 [K07199]
PIK3CD (102766356): phosphatidylinositol-4,5-bisphosphate 3-kinase catalytic subunit delta [K00922; EC 2.7.1.153]
PYGM (102766460): glycogen phosphorylase, muscle associated [K00688; EC 2.4.1.1]
EIF4E2 (102766511): eukaryotic translation initiation factor 4E family member 2 [K03259]
INSR (102766590): insulin receptor [K04527; EC 2.7.10.1]
MTOR (102766933): mechanistic target of rapamycin [K07203; EC 2.7.11.1]
SOCS4 (102767035): suppressor of cytokine signaling 4 [K04697]
PHKA2 (102767683): phosphorylase kinase regulatory subunit alpha 2 [K07190]
HK2 (102767710): hexokinase 2 [K00844; EC 2.7.1.1]
SREBF1 (102767914): sterol regulatory element binding transcription factor 1 [K07197]
SOS1 (102768105): SOS Ras/Rac guanine nucleotide exchange factor 1 [K03099]
PHKB (102768534): phosphorylase kinase regulatory subunit beta [K07190]
PRKAB1 (102768765): protein kinase AMP-activated non-catalytic subunit beta 1 [K07199]
FLOT1 (102768866): flotillin 1 [K07192]
MAPK1 (102769037): mitogen-activated protein kinase 1 [K04371; EC 2.7.11.24]
FLOT2 (102769906): flotillin 2 [K07192]
TSC2 (102770093): tuberous sclerosis 2 [K07207]
PPARGC1A (102770595): PPARG coactivator 1 alpha [K07202]
FBP1 (102770609): fructose-bisphosphatase 1 [K03841; EC 3.1.3.11]
INPP5A (102770814): inositol polyphosphate-5-phosphatase A [K01106; EC 3.1.3.56]
PTPRF (102771431): protein tyrosine phosphatase, receptor type F [K05695; EC 3.1.3.48]
PRKCI (102771436): protein kinase C iota [K06069; EC 2.7.11.13]
PPP1R3D (102771444): protein phosphatase 1 regulatory subunit 3D [K07189]
PCK2 (102771630): phosphoenolpyruvate carboxykinase 2, mitochondrial [K01596; EC 4.1.1.32]
BAD (102771665): BCL2 associated agonist of cell death [K02158]
GYS2 (102771674): glycogen synthase 2 [K00693; EC 2.4.1.11]
PPP1R3F (102771898): protein phosphatase 1 regulatory subunit 3F [K17453]
CALM3 (102772033): calmodulin 3 [K02183]
MAPK9 (102772062): mitogen-activated protein kinase 9 [K04440; EC 2.7.11.24]
PRKACA (102772218): protein kinase cAMP-activated catalytic subunit alpha [K04345; EC 2.7.11.11]
AKT3 (102772266): AKT serine/threonine kinase 3 [K04456; EC 2.7.11.1]
SHC3 (102772432): SHC adaptor protein 3 [K17448]
SOCS1 (102772456): suppressor of cytokine signaling 1 [K04694]
CALML6 (102772521): calmodulin like 6 [K02183]
RAF1 (102772748): Raf-1 proto-oncogene, serine/threonine kinase [K04366; EC 2.7.11.1]
CALML3 (102772812): calmodulin like 3 [K02183]
FBP2 (102772908): fructose-1,6-bisphosphatase isozyme 2 [K03841; EC 3.1.3.11]
AKT2 (102773065): AKT serine/threonine kinase 2 [K04456; EC 2.7.11.1]
CALML5 (102773102): calmodulin like 5 [K02183]
PRKAR2B (102773591): protein kinase cAMP-dependent type II regulatory subunit beta [K04739]
PRKACB (102773780): protein kinase cAMP-activated catalytic subunit beta [K04345; EC 2.7.11.11]
IKBKB (102773824): inhibitor of nuclear factor kappa B kinase subunit beta [K07209; EC 2.7.11.10]
PRKCZ (102773944): protein kinase C zeta [K18952; EC 2.7.11.13]
G6PC2 (102774116): glucose-6-phosphatase catalytic subunit 2 [K01084; EC 3.1.3.9]
PYGL (102774435): glycogen phosphorylase L [K00688; EC 2.4.1.1]
MKNK2 (102774479): MAP kinase interacting serine/threonine kinase 2 [K04372; EC 2.7.11.1]
PRKAA2 (102774877): protein kinase AMP-activated catalytic subunit alpha 2 [K07198; EC 2.7.11.31]
PPP1R3A (102775034): protein phosphatase 1 regulatory subunit 3A [K07189]
102775047: serine/threonine-protein phosphatase PP1-gamma catalytic subunit-like [K06269; EC 3.1.3.16]
PPP1R3B (102775145): protein phosphatase 1 regulatory subunit 3B [K07189]
GYS1 (102775147): glycogen synthase 1 [K00693; EC 2.4.1.11]
MAPK3 (102775211): mitogen-activated protein kinase 3 [K04371; EC 2.7.11.24]
102775351: mitogen-activated protein kinase 10 [K04440; EC 2.7.11.24]
RPS6KB1 (102775361): ribosomal protein S6 kinase B1 [K04688; EC 2.7.11.1]

Compounds on the reference map, across all species
D-Glucose; Starch; 3',5'-Cyclic AMP; Phosphatidylinositol-3,4,5-trisphosphate

The pathway described above: Insulin signaling pathway - Myotis davidii (David's myotis)
KEGG pathway myd04910
Class: Organismal Systems > Endocrine system

Insulin binding to its receptor results in the tyrosine phosphorylation of insulin receptor substrates (IRS) by the insulin receptor tyrosine kinase (INSR). This allows association of IRSs with the regulatory subunit of phosphoinositide 3-kinase (PI3K). PI3K activates 3-phosphoinositide-dependent protein kinase 1 (PDK1), which activates Akt, a serine kinase. Akt in turn deactivates glycogen synthase kinase 3 (GSK-3), leading to activation of glycogen synthase (GYS) and thus glycogen synthesis. Activation of Akt also results in the translocation of GLUT4 vesicles from their intracellular pool to the plasma membrane, where they allow uptake of glucose into the cell. Akt also leads to mTOR-mediated activation of protein synthesis by eIF4 and p70S6K. The translocation of GLUT4 protein is also elicited through the CAP/Cbl/TC10 pathway, once Cbl is phosphorylated by INSR. Other signal transduction proteins interact with IRS including GRB2. GRB2 is part of the cascade including SOS, RAS, RAF and MEK that leads to activation of mitogen-activated protein kinase (MAPK) and mitogenic responses in the form of gene transcription. SHC is another substrate of INSR. When tyrosine phosphorylated, SHC associates with GRB2 and can thus activate the RAS/MAPK pathway independently of IRS-1.

Related pathways
Glycolysis / Gluconeogenesis; Fatty acid biosynthesis; Starch and sucrose metabolism; MAPK signaling pathway; Phosphatidylinositol signaling system; Apoptosis
